L-homocysteine biosynthesis in Pseudidiomarina planktonica

Class: Amino-acid biosynthesis. Proteins placed by automatic annotation (unreviewed entries).

Sub-pathway: L-homocysteine from S-adenosyl-L-homocysteine
Step 1 of 1: adenosylhomocysteinase (EC 3.13.2.1). Genes: ahcY (SAMN06297229_0519, A0A1Y6EJK3)
  S-adenosyl-L-homocysteine + H2O = L-homocysteine + adenosine [RHEA:21708]
